Organism: Nostoc cycadae WK-1. Proteins placed by automatic annotation (unreviewed entries).

Member: phosphatidylglycerol--prolipoprotein diacylglyceryl transferase (EC 2.5.1.145). Genes: lgt (NCWK1_1622, A0A2H6LF75)
  L-cysteinyl-[prolipoprotein] + a 1,2-diacyl-sn-glycero-3-phospho-(1'-sn-glycerol) = an S-1,2-diacyl-sn-glyceryl-L-cysteinyl-[prolipoprotein] + sn-glycerol 1-phosphate + H(+) [RHEA:56712]

Pathway: lipoprotein biosynthesis (diacylglyceryl transfer) (protein modification) in Nostoc cycadae WK-1.
